S-methylmethionine cycle

Organism: Ananas comosus
Source: Plant Reactome R-ACO-1119349; GO: S-methylmethionine cycle (GO:0033528)

Inferred computationally, by protein orthology, from the curated rice pathway; names of forms and residue numbers follow that pathway's proteins.

Part of: Amino acid metabolism

Steps in order:

(1) S-methyl-L-methionine+L-homocysteine->L-methionine
Reaction: LHCYS + SMM -> L-Met
Takes place in: cytosol
Catalysed by: homocysteine S-methyltransferase, S-adenosylmethionine-homocysteine S-methyltransferase activity (EC 2.1.1.10)
Where:
  LHCYS = L-homocysteine
  SMM = S-methyl-L-methionine zwitterion
  L-Met = L-methionine zwitterion
  homocysteine S-methyltransferase = any of Aco005201.1.path1, Aco004255.1.path1
Follows, from another pathway: cystathionine beta-lyase (in Methionine biosynthesis II)
Leads to: step 2

(2) Methionine S-methyltransferase
Reaction: L-Met + AdoMet -> AdoHcy + SMM
Takes place in: cytosol
Catalysed by: Aco013567.1.path1, methionine S-methyltransferase activity (EC 2.1.1.12)
Where:
  AdoMet = S-adenosyl-L-methionine zwitterion
  AdoHcy = S-adenosyl-L-homocysteine zwitterion
Leads to: step 1

Participating genes (3): Aco004255.1.path1, Aco005201.1.path1, Aco013567.1.path1